MapMan bin: Protein modification > phosphorylation > CAMK protein kinase superfamily > SNF1-related SnRK1 kinase complex > regulatory subunit beta
Species: Brassica rapa
Database: MapMan bin assignment (PLAZA 5.0)
Identifier: 18.4.5.1.2
Parent bin: Protein modification > phosphorylation > CAMK protein kinase superfamily > SNF1-related SnRK1 kinase complex

Genes assigned to this bin (5):
- BraA08t33231Z
- BraA10t43968Z
- BraA02t05623Z
- BraA03t14072Z
- BraA07t29571Z
